Clusters of the STRING functional association network
Organism: Bacillus glycinifermentans
Each line gives the genes, then the name.

ctpB, BGLY_4161, ftsX, ftsE, BGLY_4165 -> Mixed, incl. Tail specific protease, and Positive regulation of sporulation
